Organism: Fastidiosipila sanguinis CCUG 47711, genome GCF_002998295.1 (Clostridia); 1 of 11 orthologous groups of one pathway present.

- GntF, Gluconate kinase (COG1070; EC 2.7.1.12): C5Q98_RS00210 (WP_106011735.1, 485 aa)
Not found in this genome: Gdh (COG1063), Gld (COG2303), Gnl (COG3386), GntK (COG3265), Gad (COG4948), CutA (COG1529), CutB (COG1319), CutC (COG2080), GckA (COG2379), GarK (COG1929)

Pathway or system: Non-phosphorylated Entner-Doudoroff pathway.
